N(7)-methylguanine-tRNA biosynthesis in Pediococcus cellicola

Class: tRNA modification. Proteins placed by automatic annotation (unreviewed entries).

Member: tRNA (guanine(46)-N(7))-methyltransferase (EC 2.1.1.33). Genes: trmB (IV80_GL000308, A0A0R2J0S2)
  guanosine(46) in tRNA + S-adenosyl-L-methionine = N(7)-methylguanosine(46) in tRNA + S-adenosyl-L-homocysteine [RHEA:42708]
